Pathway: Propanoate metabolism - Crystallibacter crystallopoietes
KEGG pathway acry00640
Organism: Crystallibacter crystallopoietes (Prokaryotes > Bacteria > Actinomycetota > Crystallibacter)
Projected from a reference pathway through KEGG orthologs, so not all of it need apply to this organism.
Class: Metabolism > Carbohydrate metabolism

[Reactions]
* Propanoyl-CoA <=> Propenoyl-CoA. Propanoyl-CoA + Oxygen <=> Propenoyl-CoA + Hydrogen peroxide (R12356, EC 1.3.3.6). Catalysed by acyl-CoA oxidase: AC20117_18450.
* 3-Oxopropanoate => Acetyl-CoA. 3-Oxopropanoate + CoA + NAD+ <=> Acetyl-CoA + CO2 + NADH + H+ (R00705, EC 1.2.1.18, 1.2.1.27). Catalysed by malonate-semialdehyde dehydrogenase (acetylating) / methylmalonate-semialdehyde dehydrogenase: AC20117_06555, AC20117_15495.
* 3-Oxopropanoate => Acetyl-CoA. 3-Oxopropanoate + CoA + NADP+ <=> Acetyl-CoA + CO2 + NADPH + H+ (R00706, EC 1.2.1.18). Catalysed by malonate-semialdehyde dehydrogenase (acetylating) / methylmalonate-semialdehyde dehydrogenase: AC20117_06555, AC20117_15495.
* Propanoyl-CoA => (S)-Methylmalonyl-CoA. ATP + Propanoyl-CoA + HCO3- <=> ADP + Orthophosphate + (S)-Methylmalonyl-CoA (R01859, EC 6.4.1.3). Catalysed by acetyl-CoA/propionyl-CoA/long-chain acyl-CoA carboxylase, biotin carboxylase, biotin carboxyl carrier protein: AC20117_06515, AC20117_16000; propionyl-CoA/long-chain acyl-CoA carboxylase carboxyl transferase subunit: AC20117_16055.
* Oxaloacetate + Propanoyl-CoA <=> 2-Methylcitrate. 2-Methylcitrate + CoA <=> Propanoyl-CoA + Oxaloacetate + H2O (R00931, EC 2.3.3.5). Catalysed by 2-methylcitrate synthase: AC20117_17080.
* 2-Methylcitrate => (Z)-But-2-ene-1,2,3-tricarboxylate. 2-Methylcitrate <=> (Z)-But-2-ene-1,2,3-tricarboxylate + H2O (R04424, EC 4.2.1.79). Catalysed by 2-methylcitrate dehydratase: AC20117_17090.
* (Z)-But-2-ene-1,2,3-tricarboxylate <=> (2S,3R)-3-Hydroxybutane-1,2,3-tricarboxylate. (2S,3R)-3-Hydroxybutane-1,2,3-tricarboxylate <=> (Z)-But-2-ene-1,2,3-tricarboxylate + H2O (R04425, EC 4.2.1.99). Catalysed by aconitate hydratase A / 2-methylisocitrate dehydratase: AC20117_11370, AC20117_17640.
* (2S,3R)-3-Hydroxybutane-1,2,3-tricarboxylate <=> Succinate. (2S,3R)-3-Hydroxybutane-1,2,3-tricarboxylate <=> Pyruvate + Succinate (R00409, EC 4.1.3.30). Catalysed by isocitrate/methylisocitrate lyase: AC20117_08645; methylisocitrate lyase: AC20117_17085.
* Propanoyl-CoA <=> Propionyladenylate. Propionyladenylate + CoA <=> AMP + Propanoyl-CoA (R00926, EC 6.2.1.1, 6.2.1.17). Catalysed by acetyl-CoA synthetase: AC20117_02680, AC20117_04875, AC20117_08375; propionyl-CoA synthetase: prpE (AC20117_17100).
* Propionyladenylate <=> Propanoate. ATP + Propanoate <=> Diphosphate + Propionyladenylate (R01354, EC 6.2.1.1, 6.2.1.17). Catalysed by acetyl-CoA synthetase: AC20117_02680, AC20117_04875, AC20117_08375; propionyl-CoA synthetase: prpE.
* Thiamin diphosphate + 2-Oxobutanoate => 2-(alpha-Hydroxypropyl)thiamine diphosphate. 2-Oxobutanoate + Thiamin diphosphate <=> 2-(alpha-Hydroxypropyl)thiamine diphosphate + CO2 (R10996, EC 1.2.4.4). Catalysed by 2-oxoisovalerate dehydrogenase E1 component subunit alpha: AC20117_05330, AC20117_16490, AC20117_21390; 2-oxoisovalerate dehydrogenase E1 component subunit beta: AC20117_05325, AC20117_16495, AC20117_21395.
* 2-(alpha-Hydroxypropyl)thiamine diphosphate + Enzyme N6-(lipoyl)lysine <=> Enzyme N6-(S-propyldihydrolipoyl)lysine + Thiamin diphosphate (R10997, EC 1.2.4.4). Catalysed by 2-oxoisovalerate dehydrogenase E1 component subunit alpha: AC20117_05330, AC20117_16490, AC20117_21390; 2-oxoisovalerate dehydrogenase E1 component subunit beta: AC20117_05325, AC20117_16495, AC20117_21395.
* Enzyme N6-(S-propyldihydrolipoyl)lysine => Enzyme N6-(dihydrolipoyl)lysine + Propanoyl-CoA. Propanoyl-CoA + Enzyme N6-(dihydrolipoyl)lysine <=> CoA + Enzyme N6-(S-propyldihydrolipoyl)lysine (R10998, EC 2.3.1.168). Catalysed by 2-oxoisovalerate dehydrogenase E2 component (dihydrolipoyl transacylase): AC20117_02315, AC20117_05320, AC20117_16500.
* Enzyme N6-(dihydrolipoyl)lysine => Enzyme N6-(lipoyl)lysine. Enzyme N6-(dihydrolipoyl)lysine + NAD+ <=> Enzyme N6-(lipoyl)lysine + NADH + H+ (R07618, EC 1.8.1.4). Catalysed by dihydrolipoyl dehydrogenase: AC20117_17485.
* Propanoate <=> Propanoyl phosphate. ATP + Propanoate <=> ADP + Propanoyl phosphate (R01353, EC 2.7.2.1). Catalysed by acetate kinase: AC20117_08085.
* beta-Alanine <=> 3-Oxopropanoate. beta-Alanine + 2-Oxoglutarate <=> 3-Oxopropanoate + L-Glutamate (R00908, EC 2.6.1.19). Catalysed by 4-aminobutyrate aminotransferase: AC20117_04230, AC20117_06685; 4-aminobutyrate aminotransferase / (S)-3-amino-2-methylpropionate transaminase / 5-aminovalerate transaminase: AC20117_02145, AC20117_12315.
* Acetyl-CoA => Malonyl-CoA. ATP + Acetyl-CoA + HCO3- <=> ADP + Orthophosphate + Malonyl-CoA (R00742, EC 6.4.1.2). Catalysed by acetyl-CoA/propionyl-CoA/long-chain acyl-CoA carboxylase, biotin carboxylase, biotin carboxyl carrier protein: AC20117_06515, AC20117_16000.
* (S)-Methylmalonate semialdehyde => Propanoyl-CoA. (S)-Methylmalonate semialdehyde + CoA + NAD+ <=> Propanoyl-CoA + CO2 + NADH + H+ (R00935, EC 1.2.1.27). Catalysed by malonate-semialdehyde dehydrogenase (acetylating) / methylmalonate-semialdehyde dehydrogenase: AC20117_06555, AC20117_15495.
* Succinate <=> Succinyl-CoA. ATP + Succinate + CoA <=> ADP + Orthophosphate + Succinyl-CoA (R00405, EC 6.2.1.5). Catalysed by succinyl-CoA synthetase alpha subunit: AC20117_10890; succinyl-CoA synthetase beta subunit: AC20117_10885.

[Modules complete in this genome]
* Methylcitrate cycle (M00982)
